Glycerophospholipid metabolism - Nocardioides anomalus
KEGG pathway nano00564
Organism: Nocardioides anomalus (Prokaryotes > Bacteria > Actinomycetota > Nocardioides)
Derived from the reference map by orthology, which does not show that the pathway is active here.
Only part of this genome's gene assignments is listed here.
Class: Metabolism > Lipid metabolism

Reactions:
Phosphatidate => CDP-diacylglycerol. CTP + Phosphatidate <=> Diphosphate + CDP-diacylglycerol (R01799, EC 2.7.7.41). Catalysed by phosphatidate cytidylyltransferase: G5V58_05950.
1,2-Diacyl-sn-glycerol => Phosphatidate. ATP + 1,2-Diacyl-sn-glycerol <=> ADP + Phosphatidate (R02240, EC 2.7.1.107). Catalysed by diacylglycerol kinase (ATP): G5V58_20435, G5V58_22240.
Phosphatidylcholine => Choline phosphate + 1,2-Diacyl-sn-glycerol. Phosphatidylcholine + H2O <=> 1,2-Diacyl-sn-glycerol + Choline phosphate (R01312, EC 3.1.4.3). Catalysed by phospholipase C: G5V58_02445.
sn-Glycero-3-phosphocholine => sn-Glycerol 3-phosphate + Choline. sn-Glycero-3-phosphocholine + H2O <=> Choline + sn-Glycerol 3-phosphate (R01030, EC 3.1.4.46). Catalysed by glycerophosphoryl diester phosphodiesterase: G5V58_07550, G5V58_10590, G5V58_11125, G5V58_16630, G5V58_23505.
sn-Glycerol 3-phosphate <=> Glycerone phosphate. sn-Glycerol 3-phosphate + NAD+ <=> Glycerone phosphate + NADH + H+ (R00842, EC 1.1.1.94). Catalysed by glycerol-3-phosphate dehydrogenase (NAD(P)+): G5V58_05630.
1-Acyl-sn-glycerol 3-phosphate => Phosphatidate. Phosphatidate + CoA <=> 1-Acyl-sn-glycerol 3-phosphate + Acyl-CoA (R02241, EC 2.3.1.51). Catalysed by 1-acyl-sn-glycerol-3-phosphate acyltransferase: G5V58_06940, G5V58_08385, G5V58_15250.
sn-Glycerol 3-phosphate <=> Glycerone phosphate. sn-Glycerol 3-phosphate + NADP+ <=> Glycerone phosphate + NADPH + H+ (R00844, EC 1.1.1.94). Catalysed by glycerol-3-phosphate dehydrogenase (NAD(P)+): G5V58_05630.
sn-Glycerol 3-phosphate <=> Glycerone phosphate. sn-Glycerol 3-phosphate + FAD <=> Glycerone phosphate + FADH2 (R00848, EC 1.1.5.3). Catalysed by glycerol-3-phosphate dehydrogenase: G5V58_02685, G5V58_22255.
Phosphatidylethanolamine => Ethanolamine phosphate + 1,2-Diacyl-sn-glycerol. Phosphatidylethanolamine + H2O <=> 1,2-Diacyl-sn-glycerol + Ethanolamine phosphate (R02052, EC 3.1.4.3). Catalysed by phospholipase C: G5V58_02445.
sn-Glycero-3-phosphoethanolamine => Ethanolamine + sn-Glycerol 3-phosphate. sn-Glycero-3-phosphoethanolamine + H2O <=> Ethanolamine + sn-Glycerol 3-phosphate (R01470, EC 3.1.4.46). Catalysed by glycerophosphoryl diester phosphodiesterase: G5V58_07550, G5V58_10590, G5V58_11125, G5V58_16630, G5V58_23505.
CDP-diacylglycerol => Phosphatidylglycerophosphate. CDP-diacylglycerol + sn-Glycerol 3-phosphate <=> CMP + Phosphatidylglycerophosphate (R01801, EC 2.7.8.5). Catalysed by CDP-diacylglycerol---glycerol-3-phosphate 3-phosphatidyltransferase: pgsA (G5V58_13210).
Phosphatidylglycerol => 1,2-Diacyl-sn-glycerol + 1,2-Diacyl-sn-glycerol. Phosphatidylglycerol + H2O <=> 1,2-Diacyl-sn-glycerol + sn-Glycerol 3-phosphate (R02027, EC 3.1.4.3). Catalysed by phospholipase C: G5V58_02445.
CDP-diacylglycerol + Phosphatidylglycerol => Cardiolipin. Phosphatidylglycerol + CDP-diacylglycerol <=> Cardiolipin + CMP (R02030, EC 2.7.8.41). Catalysed by cardiolipin synthase (CMP-forming): G5V58_11445.
Phosphatidylglycerol => Cardiolipin. 2 Phosphatidylglycerol <=> Cardiolipin + Glycerol (R07390, EC 2.7.8.-). Catalysed by cardiolipin synthase A/B: G5V58_09405.
CDP-diacylglycerol => Phosphatidylcholine. CDP-diacylglycerol + Choline <=> CMP + Phosphatidylcholine (R05794, EC 2.7.8.24). Catalysed by phosphatidylcholine synthase: G5V58_17195.
